mycolate biosynthesis in Hapterophycus canaliculatus
Subsystem of phaeogem Hapterophycus canaliculatus MALE, a genome-scale metabolic model of Hapterophycus canaliculatus. It holds 19 reactions and 109 genes.

1. 3-oxo-meristoyl-[acyl-carrier protein] reductase (RXN-9536)
   a 3-oxotetradecanoyl-[acp] + NADPH + H+ → a (3R)-3-hydroxytetradecanoyl-[acp] + NADP+  (cytosol)
   Genes: (H_canaliculatus_M_contigs11964_1_1) or (H_canaliculatus_M_contigs43731_1_1 and H_canaliculatus_M_contigs53778_1_1) or (H_canaliculatus_M_contigs565_1_1) or (H_canaliculatus_M_contigs17770_1_1) or (H_canaliculatus_M_contigs3313_2_1) or (H_canaliculatus_M_contigs76235_1_1) or (H_canaliculatus_M_contigs12136_1_1) or (H_canaliculatus_M_contigs75203_1_1) or (H_canaliculatus_M_contigs73919_1_1 and H_canaliculatus_M_contigs1306_1_1) or (H_canaliculatus_M_contigs68020_1_1) or (H_canaliculatus_M_contigs17481_2_1) or (H_canaliculatus_M_contigs185_1_1) or (H_canaliculatus_M_contigs1306_1_1) or (H_canaliculatus_M_contigs10334_1_1) or (H_canaliculatus_M_contigs1487_1_1) or (H_canaliculatus_M_contigs72591_1_1) or (H_canaliculatus_M_contigs73919_1_1 and H_canaliculatus_M_contigs70505_1_1 and H_canaliculatus_M_contigs1306_1_1) or (H_canaliculatus_M_contigs17770_1_1 and H_canaliculatus_M_contigs12136_1_1) or (H_canaliculatus_M_contigs43731_1_1) or (H_canaliculatus_M_contigs3313_2_1 and H_canaliculatus_M_contigs25390_1_1) or (H_canaliculatus_M_contigs14304_1_1 and H_canaliculatus_M_contigs43181_1_1) or (H_canaliculatus_M_contigs62552_1_1 and H_canaliculatus_M_contigs15577_1_1 and H_canaliculatus_M_contigs565_1_1 and H_canaliculatus_M_contigs34203_1_1) or (H_canaliculatus_M_contigs43731_1_1 and H_canaliculatus_M_contigs73919_1_1 and H_canaliculatus_M_contigs68020_1_1 and H_canaliculatus_M_contigs70505_1_1 and H_canaliculatus_M_contigs1306_1_1 and H_canaliculatus_M_contigs53778_1_1) or (H_canaliculatus_M_contigs10722_2_1) or (H_canaliculatus_M_contigs57898_1_1)

2. (3R)-3-Hydroxypalmitoyl-[acyl-carrier-protein] hydro-lyase (RXN-9537)
   a (3R)-3-hydroxytetradecanoyl-[acp] → a (2E)-tetradec-2-enoyl-[acp] + H2O  (cytosol)
   Genes: H_canaliculatus_M_contigs6846_1_2 and H_canaliculatus_M_contigs17787_1_1

3. trans tetradec-2-enoyl-[acp] reductase (RXN-9662)
   a (2E)-tetradec-2-enoyl-[acp] + NADH + H+ → a myristoyl-[acp] + NAD+  (cytosol)
   Genes: (H_canaliculatus_M_contigs44067_1_1 and H_canaliculatus_M_contigs11596_3_1 and H_canaliculatus_M_contigs50480_1_1) or (H_canaliculatus_M_contigs28239_1_1) or (H_canaliculatus_M_contigs44067_1_1 and H_canaliculatus_M_contigs50480_1_1) or (H_canaliculatus_M_contigs11596_3_1)

4. 3-oxo-palmitoyl-[acyl-carrier protein] synthase (RXN-9539)
   a myristoyl-[acp] + a malonyl-[acp] + H+ → a 3-oxohexadecanoyl-[acp] + CO2 + a soluble [acyl-carrier protein]  (cytosol)
   Genes: (H_canaliculatus_M_contigs23012_1_1) or (H_canaliculatus_M_contigs31854_1_1) or (H_canaliculatus_M_contigs26419_1_1) or (H_canaliculatus_M_contigs12305_1_1) or (H_canaliculatus_M_contigs23012_1_1 and H_canaliculatus_M_contigs21923_1_1) or (H_canaliculatus_M_contigs44651_1_1) or (H_canaliculatus_M_contigs26607_1_1) or (H_canaliculatus_M_contigs53453_1_1) or (H_canaliculatus_M_contigs60562_1_1) or (H_canaliculatus_M_contigs12305_1_1 and H_canaliculatus_M_contigs26607_1_1 and H_canaliculatus_M_contigs53453_1_1) or (H_canaliculatus_M_contigs44651_2_1 and H_canaliculatus_M_contigs44651_1_1 and H_canaliculatus_M_contigs24232_1_1) or (H_canaliculatus_M_contigs23012_1_1 and H_canaliculatus_M_contigs31854_1_1 and H_canaliculatus_M_contigs21923_1_1) or (H_canaliculatus_M_contigs44651_2_1 and H_canaliculatus_M_contigs44651_1_1 and H_canaliculatus_M_contigs24232_1_1 and H_canaliculatus_M_contigs26419_1_1) or (H_canaliculatus_M_contigs57990_1_1) or (H_canaliculatus_M_contigs44651_2_1 and H_canaliculatus_M_contigs44651_1_1) or (H_canaliculatus_M_contigs12305_1_1 and H_canaliculatus_M_contigs26419_1_1 and H_canaliculatus_M_contigs26607_1_1 and H_canaliculatus_M_contigs24232_1_1 and H_canaliculatus_M_contigs44651_1_1 and H_canaliculatus_M_contigs53453_1_1 and H_canaliculatus_M_contigs44651_2_1) or (H_canaliculatus_M_contigs59235_1_1)

5. 3-oxo-palmitoyl-[acyl-carrier protein] reductase (RXN-9540)
   a 3-oxohexadecanoyl-[acp] + NADPH + H+ → a (3R)-3-hydroxyhexadecanoyl-[acp] + NADP+  (cytosol)
   Genes: (H_canaliculatus_M_contigs11964_1_1) or (H_canaliculatus_M_contigs43731_1_1 and H_canaliculatus_M_contigs53778_1_1) or (H_canaliculatus_M_contigs565_1_1) or (H_canaliculatus_M_contigs17770_1_1) or (H_canaliculatus_M_contigs3313_2_1) or (H_canaliculatus_M_contigs75203_1_1) or (H_canaliculatus_M_contigs12136_1_1) or (H_canaliculatus_M_contigs73919_1_1 and H_canaliculatus_M_contigs1306_1_1) or (H_canaliculatus_M_contigs1306_1_1) or (H_canaliculatus_M_contigs68020_1_1) or (H_canaliculatus_M_contigs72591_1_1) or (H_canaliculatus_M_contigs73919_1_1 and H_canaliculatus_M_contigs70505_1_1 and H_canaliculatus_M_contigs1306_1_1) or (H_canaliculatus_M_contigs17770_1_1 and H_canaliculatus_M_contigs12136_1_1) or (H_canaliculatus_M_contigs43731_1_1) or (H_canaliculatus_M_contigs3313_2_1 and H_canaliculatus_M_contigs25390_1_1) or (H_canaliculatus_M_contigs14304_1_1 and H_canaliculatus_M_contigs43181_1_1) or (H_canaliculatus_M_contigs62552_1_1 and H_canaliculatus_M_contigs15577_1_1 and H_canaliculatus_M_contigs565_1_1 and H_canaliculatus_M_contigs34203_1_1) or (H_canaliculatus_M_contigs43731_1_1 and H_canaliculatus_M_contigs73919_1_1 and H_canaliculatus_M_contigs68020_1_1 and H_canaliculatus_M_contigs70505_1_1 and H_canaliculatus_M_contigs1306_1_1 and H_canaliculatus_M_contigs53778_1_1) or (H_canaliculatus_M_contigs17481_2_1) or (H_canaliculatus_M_contigs10722_2_1) or (H_canaliculatus_M_contigs57898_1_1)

6. (3R)-3-hydroxypalmitoyl-[acyl-carrier protein] hydro-lyase (hexadec-2-enoyl-[acyl-carrier protein]-forming) (4.2.1.61-RXN)
   a (3R)-3-hydroxyhexadecanoyl-[acp] → H2O + a (2E)-hexadec-2-enoyl-[acp]  (cytosol)
   Genes: H_canaliculatus_M_contigs6846_1_2 and H_canaliculatus_M_contigs17787_1_1

7. trans hexadecenoyl-[acp] reductase (RXN-9663)
   a (2E)-hexadec-2-enoyl-[acp] + NADH + H+ → a palmitoyl-[acp] + NAD+  (cytosol)
   Genes: (H_canaliculatus_M_contigs28239_1_1) or (H_canaliculatus_M_contigs44067_1_1 and H_canaliculatus_M_contigs50480_1_1) or (H_canaliculatus_M_contigs44067_1_1 and H_canaliculatus_M_contigs11596_3_1 and H_canaliculatus_M_contigs50480_1_1) or (H_canaliculatus_M_contigs11596_3_1)

8. 3-oxo-stearoyl-[acyl-carrier protein] synthase (RXN-9632)
   a palmitoyl-[acp] + a malonyl-[acp] + H+ → a 3-oxooctadecanoyl-[acp] + CO2 + a soluble [acyl-carrier protein]  (cytosol)
   Genes: (H_canaliculatus_M_contigs23012_1_1 and H_canaliculatus_M_contigs21923_1_1) or (H_canaliculatus_M_contigs23012_1_1) or (H_canaliculatus_M_contigs31854_1_1) or (H_canaliculatus_M_contigs57990_1_1)

9. 3-oxo-stearoyl-[acyl-carrier protein] reductase (RXN-9633)
   H+ + a 3-oxooctadecanoyl-[acp] + NADPH → a (3R)-3-hydroxyoctadecanoyl-[acp] + NADP+  (cytosol)
   Genes: (H_canaliculatus_M_contigs11964_1_1) or (H_canaliculatus_M_contigs17770_1_1) or (H_canaliculatus_M_contigs12136_1_1) or (H_canaliculatus_M_contigs68020_1_1) or (H_canaliculatus_M_contigs3313_2_1) or (H_canaliculatus_M_contigs72591_1_1) or (H_canaliculatus_M_contigs75203_1_1) or (H_canaliculatus_M_contigs565_1_1) or (H_canaliculatus_M_contigs73919_1_1 and H_canaliculatus_M_contigs70505_1_1 and H_canaliculatus_M_contigs1306_1_1) or (H_canaliculatus_M_contigs17770_1_1 and H_canaliculatus_M_contigs12136_1_1) or (H_canaliculatus_M_contigs43731_1_1) or (H_canaliculatus_M_contigs3313_2_1 and H_canaliculatus_M_contigs25390_1_1) or (H_canaliculatus_M_contigs14304_1_1 and H_canaliculatus_M_contigs43181_1_1) or (H_canaliculatus_M_contigs43731_1_1 and H_canaliculatus_M_contigs53778_1_1) or (H_canaliculatus_M_contigs62552_1_1 and H_canaliculatus_M_contigs15577_1_1 and H_canaliculatus_M_contigs565_1_1 and H_canaliculatus_M_contigs34203_1_1) or (H_canaliculatus_M_contigs43731_1_1 and H_canaliculatus_M_contigs73919_1_1 and H_canaliculatus_M_contigs68020_1_1 and H_canaliculatus_M_contigs70505_1_1 and H_canaliculatus_M_contigs1306_1_1 and H_canaliculatus_M_contigs53778_1_1) or (H_canaliculatus_M_contigs17481_2_1) or (H_canaliculatus_M_contigs73919_1_1 and H_canaliculatus_M_contigs1306_1_1) or (H_canaliculatus_M_contigs1306_1_1) or (H_canaliculatus_M_contigs10722_2_1) or (H_canaliculatus_M_contigs57898_1_1)

10. 3-hydroxystearoyl-[acyl-carrier protein] dehydratase (RXN-9634)
   a (3R)-3-hydroxyoctadecanoyl-[acp] → a (2E)-octadec-2-enoyl-[acp] + H2O  (cytosol)
   Genes: H_canaliculatus_M_contigs6846_1_2 and H_canaliculatus_M_contigs17787_1_1

11. trans-octadec-2-enoyl-[acyl-carrier-protein] reductase (RXN-9635)
   a (2E)-octadec-2-enoyl-[acp] + NADH + H+ → a stearoyl-[acp] + NAD+  (cytosol)
   Genes: H_canaliculatus_M_contigs28239_1_1

12. 6-O-mycolyl-trehalose-6-phosphatase (RXN1G-1435)
   6-O-α-mycolyl-trehalose 6-phosphate + H2O → α, α'-trehalose 6-α-mycolate + phosphate  (cytosol)
   Genes: (H_canaliculatus_M_contigs25354_1_1) or (H_canaliculatus_M_contigs45017_1_1) or (H_canaliculatus_M_contigs5824_1_1) or (H_canaliculatus_M_contigs7323_1_1) or (H_canaliculatus_M_contigs941_1_1) or (H_canaliculatus_M_contigs27919_2_1) or (H_canaliculatus_M_contigs34402_1_1 and H_canaliculatus_M_contigs64312_1_1) or (H_canaliculatus_M_contigs67237_1_1) or (H_canaliculatus_M_contigs1910_1_1) or (H_canaliculatus_M_contigs67237_1_1 and H_canaliculatus_M_contigs47853_1_1 and H_canaliculatus_M_contigs55607_1_1) or (H_canaliculatus_M_contigs464_1_1 and H_canaliculatus_M_contigs38704_1_1) or (H_canaliculatus_M_contigs7323_1_1 and H_canaliculatus_M_contigs37163_1_1) or (H_canaliculatus_M_contigs10920_1_1 and H_canaliculatus_M_contigs941_1_1) or (H_canaliculatus_M_contigs5517_1_1) or (H_canaliculatus_M_contigs29691_1_1 and H_canaliculatus_M_contigs64312_1_1 and H_canaliculatus_M_contigs33039_1_1 and H_canaliculatus_M_contigs34402_1_1 and H_canaliculatus_M_contigs38165_1_1) or (H_canaliculatus_M_contigs57435_1_1 and H_canaliculatus_M_contigs30532_1_1) or (H_canaliculatus_M_contigs37670_1_1 and H_canaliculatus_M_contigs46438_1_1) or (H_canaliculatus_M_contigs52786_1_1) or (H_canaliculatus_M_contigs5824_1_1 and H_canaliculatus_M_contigs25354_1_1) or (H_canaliculatus_M_contigs3855_1_1) or (H_canaliculatus_M_contigs69145_1_1) or (H_canaliculatus_M_contigs30043_1_1) or (H_canaliculatus_M_contigs23542_2_1) or (H_canaliculatus_M_contigs5517_1_1 and H_canaliculatus_M_contigs7323_1_1 and H_canaliculatus_M_contigs10920_1_1 and H_canaliculatus_M_contigs941_1_1 and H_canaliculatus_M_contigs37163_1_1) or (H_canaliculatus_M_contigs37670_1_1 and H_canaliculatus_M_contigs67237_1_1 and H_canaliculatus_M_contigs47853_1_1 and H_canaliculatus_M_contigs57120_1_1 and H_canaliculatus_M_contigs46438_1_1 and H_canaliculatus_M_contigs55607_1_1 and H_canaliculatus_M_contigs51511_1_1) or (H_canaliculatus_M_contigs30532_1_1) or (H_canaliculatus_M_contigs47853_1_1) or (H_canaliculatus_M_contigs38704_1_1) or (H_canaliculatus_M_contigs57435_1_1) or (H_canaliculatus_M_contigs29691_1_1) or (H_canaliculatus_M_contigs26017_1_2 and H_canaliculatus_M_contigs464_1_1 and H_canaliculatus_M_contigs38704_1_1) or (H_canaliculatus_M_contigs37163_1_1) or (H_canaliculatus_M_contigs34402_1_1) or (H_canaliculatus_M_contigs55607_1_1) or (H_canaliculatus_M_contigs23542_1_1) or (H_canaliculatus_M_contigs48621_1_1) or (H_canaliculatus_M_contigs51511_1_1) or (H_canaliculatus_M_contigs36216_2_1) or (H_canaliculatus_M_contigs19682_1_3) or (H_canaliculatus_M_contigs38165_1_1) or (H_canaliculatus_M_contigs25307_1_1) or (H_canaliculatus_M_contigs34539_1_1) or (H_canaliculatus_M_contigs37670_1_1) or (H_canaliculatus_M_contigs61422_1_1 and H_canaliculatus_M_contigs25307_1_1) or (H_canaliculatus_M_contigs33039_1_1 and H_canaliculatus_M_contigs29691_1_1 and H_canaliculatus_M_contigs38165_1_1) or (H_canaliculatus_M_contigs43827_1_1) or (H_canaliculatus_M_contigs26017_1_2) or (H_canaliculatus_M_contigs50123_1_1) or (H_canaliculatus_M_contigs73359_1_1)

13. 6-O-cis-methoxy-mycolyl-trehalose-6-phosphatase (RXN1G-1436)
   6-O-cis-methoxy-mycolyl-trehalose 6-phosphate + H2O → trehalose-cis-methoxy-mono-mycolate + phosphate  (cytosol)
   Genes: (H_canaliculatus_M_contigs30532_1_1) or (H_canaliculatus_M_contigs941_1_1) or (H_canaliculatus_M_contigs19682_1_3) or (H_canaliculatus_M_contigs3855_1_1) or (H_canaliculatus_M_contigs38165_1_1) or (H_canaliculatus_M_contigs36216_2_1) or (H_canaliculatus_M_contigs55607_1_1) or (H_canaliculatus_M_contigs1910_1_1) or (H_canaliculatus_M_contigs25354_1_1) or (H_canaliculatus_M_contigs26017_1_2 and H_canaliculatus_M_contigs464_1_1 and H_canaliculatus_M_contigs38704_1_1) or (H_canaliculatus_M_contigs45017_1_1) or (H_canaliculatus_M_contigs67237_1_1 and H_canaliculatus_M_contigs47853_1_1 and H_canaliculatus_M_contigs55607_1_1) or (H_canaliculatus_M_contigs29691_1_1 and H_canaliculatus_M_contigs64312_1_1 and H_canaliculatus_M_contigs33039_1_1 and H_canaliculatus_M_contigs34402_1_1 and H_canaliculatus_M_contigs38165_1_1) or (H_canaliculatus_M_contigs30043_1_1) or (H_canaliculatus_M_contigs7323_1_1 and H_canaliculatus_M_contigs37163_1_1) or (H_canaliculatus_M_contigs38704_1_1) or (H_canaliculatus_M_contigs57435_1_1) or (H_canaliculatus_M_contigs34402_1_1) or (H_canaliculatus_M_contigs23542_1_1) or (H_canaliculatus_M_contigs23542_2_1) or (H_canaliculatus_M_contigs48621_1_1) or (H_canaliculatus_M_contigs7323_1_1) or (H_canaliculatus_M_contigs51511_1_1) or (H_canaliculatus_M_contigs10920_1_1 and H_canaliculatus_M_contigs941_1_1) or (H_canaliculatus_M_contigs464_1_1 and H_canaliculatus_M_contigs38704_1_1) or (H_canaliculatus_M_contigs5517_1_1 and H_canaliculatus_M_contigs7323_1_1 and H_canaliculatus_M_contigs10920_1_1 and H_canaliculatus_M_contigs941_1_1 and H_canaliculatus_M_contigs37163_1_1) or (H_canaliculatus_M_contigs25307_1_1) or (H_canaliculatus_M_contigs52786_1_1) or (H_canaliculatus_M_contigs5824_1_1) or (H_canaliculatus_M_contigs27919_2_1) or (H_canaliculatus_M_contigs47853_1_1) or (H_canaliculatus_M_contigs34539_1_1) or (H_canaliculatus_M_contigs37670_1_1) or (H_canaliculatus_M_contigs61422_1_1 and H_canaliculatus_M_contigs25307_1_1) or (H_canaliculatus_M_contigs67237_1_1) or (H_canaliculatus_M_contigs33039_1_1 and H_canaliculatus_M_contigs29691_1_1 and H_canaliculatus_M_contigs38165_1_1) or (H_canaliculatus_M_contigs43827_1_1) or (H_canaliculatus_M_contigs26017_1_2) or (H_canaliculatus_M_contigs34402_1_1 and H_canaliculatus_M_contigs64312_1_1) or (H_canaliculatus_M_contigs5517_1_1) or (H_canaliculatus_M_contigs57435_1_1 and H_canaliculatus_M_contigs30532_1_1) or (H_canaliculatus_M_contigs37670_1_1 and H_canaliculatus_M_contigs46438_1_1) or (H_canaliculatus_M_contigs5824_1_1 and H_canaliculatus_M_contigs25354_1_1) or (H_canaliculatus_M_contigs69145_1_1) or (H_canaliculatus_M_contigs37670_1_1 and H_canaliculatus_M_contigs67237_1_1 and H_canaliculatus_M_contigs47853_1_1 and H_canaliculatus_M_contigs57120_1_1 and H_canaliculatus_M_contigs46438_1_1 and H_canaliculatus_M_contigs55607_1_1 and H_canaliculatus_M_contigs51511_1_1) or (H_canaliculatus_M_contigs29691_1_1) or (H_canaliculatus_M_contigs37163_1_1) or (H_canaliculatus_M_contigs50123_1_1) or (H_canaliculatus_M_contigs73359_1_1)

14. 6-O-trans-methoxy-mycolyl-trehalose-6-phosphatase (RXN1G-1437)
   H2O + 6-O-trans-methoxy-mycolyl-trehalose 6-phosphate → trehalose-trans-methoxy-mono-mycolate + phosphate  (cytosol)
   Genes: (H_canaliculatus_M_contigs30532_1_1) or (H_canaliculatus_M_contigs941_1_1) or (H_canaliculatus_M_contigs19682_1_3) or (H_canaliculatus_M_contigs3855_1_1) or (H_canaliculatus_M_contigs38165_1_1) or (H_canaliculatus_M_contigs36216_2_1) or (H_canaliculatus_M_contigs55607_1_1) or (H_canaliculatus_M_contigs1910_1_1) or (H_canaliculatus_M_contigs25354_1_1) or (H_canaliculatus_M_contigs26017_1_2 and H_canaliculatus_M_contigs464_1_1 and H_canaliculatus_M_contigs38704_1_1) or (H_canaliculatus_M_contigs45017_1_1) or (H_canaliculatus_M_contigs67237_1_1 and H_canaliculatus_M_contigs47853_1_1 and H_canaliculatus_M_contigs55607_1_1) or (H_canaliculatus_M_contigs29691_1_1 and H_canaliculatus_M_contigs64312_1_1 and H_canaliculatus_M_contigs33039_1_1 and H_canaliculatus_M_contigs34402_1_1 and H_canaliculatus_M_contigs38165_1_1) or (H_canaliculatus_M_contigs30043_1_1) or (H_canaliculatus_M_contigs7323_1_1 and H_canaliculatus_M_contigs37163_1_1) or (H_canaliculatus_M_contigs38704_1_1) or (H_canaliculatus_M_contigs57435_1_1) or (H_canaliculatus_M_contigs34402_1_1) or (H_canaliculatus_M_contigs23542_1_1) or (H_canaliculatus_M_contigs23542_2_1) or (H_canaliculatus_M_contigs48621_1_1) or (H_canaliculatus_M_contigs7323_1_1) or (H_canaliculatus_M_contigs51511_1_1) or (H_canaliculatus_M_contigs10920_1_1 and H_canaliculatus_M_contigs941_1_1) or (H_canaliculatus_M_contigs464_1_1 and H_canaliculatus_M_contigs38704_1_1) or (H_canaliculatus_M_contigs5517_1_1 and H_canaliculatus_M_contigs7323_1_1 and H_canaliculatus_M_contigs10920_1_1 and H_canaliculatus_M_contigs941_1_1 and H_canaliculatus_M_contigs37163_1_1) or (H_canaliculatus_M_contigs25307_1_1) or (H_canaliculatus_M_contigs52786_1_1) or (H_canaliculatus_M_contigs5824_1_1) or (H_canaliculatus_M_contigs27919_2_1) or (H_canaliculatus_M_contigs47853_1_1) or (H_canaliculatus_M_contigs34539_1_1) or (H_canaliculatus_M_contigs37670_1_1) or (H_canaliculatus_M_contigs61422_1_1 and H_canaliculatus_M_contigs25307_1_1) or (H_canaliculatus_M_contigs67237_1_1) or (H_canaliculatus_M_contigs33039_1_1 and H_canaliculatus_M_contigs29691_1_1 and H_canaliculatus_M_contigs38165_1_1) or (H_canaliculatus_M_contigs43827_1_1) or (H_canaliculatus_M_contigs26017_1_2) or (H_canaliculatus_M_contigs34402_1_1 and H_canaliculatus_M_contigs64312_1_1) or (H_canaliculatus_M_contigs5517_1_1) or (H_canaliculatus_M_contigs57435_1_1 and H_canaliculatus_M_contigs30532_1_1) or (H_canaliculatus_M_contigs37670_1_1 and H_canaliculatus_M_contigs46438_1_1) or (H_canaliculatus_M_contigs5824_1_1 and H_canaliculatus_M_contigs25354_1_1) or (H_canaliculatus_M_contigs69145_1_1) or (H_canaliculatus_M_contigs37670_1_1 and H_canaliculatus_M_contigs67237_1_1 and H_canaliculatus_M_contigs47853_1_1 and H_canaliculatus_M_contigs57120_1_1 and H_canaliculatus_M_contigs46438_1_1 and H_canaliculatus_M_contigs55607_1_1 and H_canaliculatus_M_contigs51511_1_1) or (H_canaliculatus_M_contigs29691_1_1) or (H_canaliculatus_M_contigs37163_1_1) or (H_canaliculatus_M_contigs50123_1_1) or (H_canaliculatus_M_contigs73359_1_1)

15. 6-O-cis-keto-mycolyl-trehalose-6-phosphatase (RXN1G-1438)
   6-O-cis-keto-mycolyl-trehalose 6-phosphate + H2O → trehalose-cis-keto-mono-mycolate + phosphate  (cytosol)
   Genes: (H_canaliculatus_M_contigs1910_1_1) or (H_canaliculatus_M_contigs34402_1_1) or (H_canaliculatus_M_contigs23542_1_1) or (H_canaliculatus_M_contigs23542_2_1) or (H_canaliculatus_M_contigs57435_1_1) or (H_canaliculatus_M_contigs45017_1_1) or (H_canaliculatus_M_contigs48621_1_1) or (H_canaliculatus_M_contigs7323_1_1) or (H_canaliculatus_M_contigs51511_1_1) or (H_canaliculatus_M_contigs10920_1_1 and H_canaliculatus_M_contigs941_1_1) or (H_canaliculatus_M_contigs464_1_1 and H_canaliculatus_M_contigs38704_1_1) or (H_canaliculatus_M_contigs29691_1_1 and H_canaliculatus_M_contigs64312_1_1 and H_canaliculatus_M_contigs33039_1_1 and H_canaliculatus_M_contigs34402_1_1 and H_canaliculatus_M_contigs38165_1_1) or (H_canaliculatus_M_contigs30043_1_1) or (H_canaliculatus_M_contigs5517_1_1 and H_canaliculatus_M_contigs7323_1_1 and H_canaliculatus_M_contigs10920_1_1 and H_canaliculatus_M_contigs941_1_1 and H_canaliculatus_M_contigs37163_1_1) or (H_canaliculatus_M_contigs25307_1_1) or (H_canaliculatus_M_contigs52786_1_1) or (H_canaliculatus_M_contigs5824_1_1) or (H_canaliculatus_M_contigs30532_1_1) or (H_canaliculatus_M_contigs27919_2_1) or (H_canaliculatus_M_contigs38165_1_1) or (H_canaliculatus_M_contigs47853_1_1) or (H_canaliculatus_M_contigs34539_1_1) or (H_canaliculatus_M_contigs37670_1_1) or (H_canaliculatus_M_contigs25354_1_1) or (H_canaliculatus_M_contigs61422_1_1 and H_canaliculatus_M_contigs25307_1_1) or (H_canaliculatus_M_contigs67237_1_1) or (H_canaliculatus_M_contigs36216_2_1) or (H_canaliculatus_M_contigs7323_1_1 and H_canaliculatus_M_contigs37163_1_1) or (H_canaliculatus_M_contigs941_1_1) or (H_canaliculatus_M_contigs38704_1_1) or (H_canaliculatus_M_contigs67237_1_1 and H_canaliculatus_M_contigs47853_1_1 and H_canaliculatus_M_contigs55607_1_1) or (H_canaliculatus_M_contigs19682_1_3) or (H_canaliculatus_M_contigs33039_1_1 and H_canaliculatus_M_contigs29691_1_1 and H_canaliculatus_M_contigs38165_1_1) or (H_canaliculatus_M_contigs43827_1_1) or (H_canaliculatus_M_contigs26017_1_2) or (H_canaliculatus_M_contigs34402_1_1 and H_canaliculatus_M_contigs64312_1_1) or (H_canaliculatus_M_contigs5517_1_1) or (H_canaliculatus_M_contigs57435_1_1 and H_canaliculatus_M_contigs30532_1_1) or (H_canaliculatus_M_contigs37670_1_1 and H_canaliculatus_M_contigs46438_1_1) or (H_canaliculatus_M_contigs5824_1_1 and H_canaliculatus_M_contigs25354_1_1) or (H_canaliculatus_M_contigs3855_1_1) or (H_canaliculatus_M_contigs69145_1_1) or (H_canaliculatus_M_contigs37670_1_1 and H_canaliculatus_M_contigs67237_1_1 and H_canaliculatus_M_contigs47853_1_1 and H_canaliculatus_M_contigs57120_1_1 and H_canaliculatus_M_contigs46438_1_1 and H_canaliculatus_M_contigs55607_1_1 and H_canaliculatus_M_contigs51511_1_1) or (H_canaliculatus_M_contigs29691_1_1) or (H_canaliculatus_M_contigs26017_1_2 and H_canaliculatus_M_contigs464_1_1 and H_canaliculatus_M_contigs38704_1_1) or (H_canaliculatus_M_contigs37163_1_1) or (H_canaliculatus_M_contigs55607_1_1) or (H_canaliculatus_M_contigs50123_1_1) or (H_canaliculatus_M_contigs73359_1_1)

16. 6-O-trans-keto-mycolyl-trehalose-6-phosphatase (RXN1G-1439)
   6-O-trans-keto-mycolyl-trehalose 6-phosphate + H2O → trehalose-trans-keto-mono-mycolate + phosphate  (cytosol)
   Genes: (H_canaliculatus_M_contigs3855_1_1) or (H_canaliculatus_M_contigs941_1_1) or (H_canaliculatus_M_contigs52786_1_1) or (H_canaliculatus_M_contigs30532_1_1) or (H_canaliculatus_M_contigs7323_1_1) or (H_canaliculatus_M_contigs29691_1_1 and H_canaliculatus_M_contigs64312_1_1 and H_canaliculatus_M_contigs33039_1_1 and H_canaliculatus_M_contigs34402_1_1 and H_canaliculatus_M_contigs38165_1_1) or (H_canaliculatus_M_contigs38704_1_1) or (H_canaliculatus_M_contigs67237_1_1 and H_canaliculatus_M_contigs47853_1_1 and H_canaliculatus_M_contigs55607_1_1) or (H_canaliculatus_M_contigs25354_1_1) or (H_canaliculatus_M_contigs1910_1_1) or (H_canaliculatus_M_contigs19682_1_3) or (H_canaliculatus_M_contigs38165_1_1) or (H_canaliculatus_M_contigs36216_2_1) or (H_canaliculatus_M_contigs55607_1_1) or (H_canaliculatus_M_contigs26017_1_2 and H_canaliculatus_M_contigs464_1_1 and H_canaliculatus_M_contigs38704_1_1) or (H_canaliculatus_M_contigs45017_1_1) or (H_canaliculatus_M_contigs30043_1_1) or (H_canaliculatus_M_contigs7323_1_1 and H_canaliculatus_M_contigs37163_1_1) or (H_canaliculatus_M_contigs57435_1_1) or (H_canaliculatus_M_contigs34402_1_1) or (H_canaliculatus_M_contigs23542_1_1) or (H_canaliculatus_M_contigs23542_2_1) or (H_canaliculatus_M_contigs48621_1_1) or (H_canaliculatus_M_contigs51511_1_1) or (H_canaliculatus_M_contigs10920_1_1 and H_canaliculatus_M_contigs941_1_1) or (H_canaliculatus_M_contigs464_1_1 and H_canaliculatus_M_contigs38704_1_1) or (H_canaliculatus_M_contigs5517_1_1 and H_canaliculatus_M_contigs7323_1_1 and H_canaliculatus_M_contigs10920_1_1 and H_canaliculatus_M_contigs941_1_1 and H_canaliculatus_M_contigs37163_1_1) or (H_canaliculatus_M_contigs25307_1_1) or (H_canaliculatus_M_contigs5824_1_1) or (H_canaliculatus_M_contigs27919_2_1) or (H_canaliculatus_M_contigs47853_1_1) or (H_canaliculatus_M_contigs34539_1_1) or (H_canaliculatus_M_contigs37670_1_1) or (H_canaliculatus_M_contigs61422_1_1 and H_canaliculatus_M_contigs25307_1_1) or (H_canaliculatus_M_contigs67237_1_1) or (H_canaliculatus_M_contigs33039_1_1 and H_canaliculatus_M_contigs29691_1_1 and H_canaliculatus_M_contigs38165_1_1) or (H_canaliculatus_M_contigs43827_1_1) or (H_canaliculatus_M_contigs26017_1_2) or (H_canaliculatus_M_contigs34402_1_1 and H_canaliculatus_M_contigs64312_1_1) or (H_canaliculatus_M_contigs5517_1_1) or (H_canaliculatus_M_contigs57435_1_1 and H_canaliculatus_M_contigs30532_1_1) or (H_canaliculatus_M_contigs37670_1_1 and H_canaliculatus_M_contigs46438_1_1) or (H_canaliculatus_M_contigs5824_1_1 and H_canaliculatus_M_contigs25354_1_1) or (H_canaliculatus_M_contigs69145_1_1) or (H_canaliculatus_M_contigs37670_1_1 and H_canaliculatus_M_contigs67237_1_1 and H_canaliculatus_M_contigs47853_1_1 and H_canaliculatus_M_contigs57120_1_1 and H_canaliculatus_M_contigs46438_1_1 and H_canaliculatus_M_contigs55607_1_1 and H_canaliculatus_M_contigs51511_1_1) or (H_canaliculatus_M_contigs29691_1_1) or (H_canaliculatus_M_contigs37163_1_1) or (H_canaliculatus_M_contigs50123_1_1) or (H_canaliculatus_M_contigs73359_1_1)

17. cis-cyclopropane-Δ19-37-hydroxy-38-methyl-C57:1-[acp] synthase (RXN1G-2544)
   S-adenosyl-L-methionine + a cis-delta19-37-methoxy-38-methyl-C57:1-[acp] → a cis-methoxy-C59-meroacyl-[acp] + S-adenosyl-L-homocysteine + H+  (cytosol)
   Genes: H_canaliculatus_M_contigs30971_1_1 and H_canaliculatus_M_contigs55192_1_1 and H_canaliculatus_M_contigs63675_1_1 and H_canaliculatus_M_contigs46648_1_1

18. cis-Δ21-39-hydroxy-40-methyl-C59:1-[acp] reductase (RXN1G-3641)
   S-adenosyl-L-methionine + a cis-delta21-39-oxo-40-methyl-C59:1-[acp] → a cis-keto-C60-meroacyl-[acp] + S-adenosyl-L-homocysteine + H+  (cytosol)
   Genes: H_canaliculatus_M_contigs30971_1_1 and H_canaliculatus_M_contigs55192_1_1 and H_canaliculatus_M_contigs63675_1_1 and H_canaliculatus_M_contigs46648_1_1

19. cerotoyl-CoA carboxylase (RXN1G-4355)
   cerotoyl-CoA + ATP + hydrogencarbonate → 2-carboxycerotoyl-CoA + ADP + phosphate + H+  (cytosol)
   Genes: (H_canaliculatus_M_contigs38206_1_1) or (H_canaliculatus_M_contigs19577_1_1 and H_canaliculatus_M_contigs42479_1_1 and H_canaliculatus_M_contigs53428_1_2) or (H_canaliculatus_M_contigs44856_1_1) or (H_canaliculatus_M_contigs1142_1_1) or (H_canaliculatus_M_contigs42479_1_1) or (H_canaliculatus_M_contigs53428_1_2) or (H_canaliculatus_M_contigs22475_2_2) or (H_canaliculatus_M_contigs42479_1_1 and H_canaliculatus_M_contigs53428_1_2) or (H_canaliculatus_M_contigs14821_1_3) or (H_canaliculatus_M_contigs40046_1_1 and H_canaliculatus_M_contigs70093_1_1 and H_canaliculatus_M_contigs1793_2_1) or (H_canaliculatus_M_contigs3971_1_1) or (H_canaliculatus_M_contigs46828_1_1 and H_canaliculatus_M_contigs18520_1_1) or (H_canaliculatus_M_contigs53369_1_1) or (H_canaliculatus_M_contigs1142_1_1 and H_canaliculatus_M_contigs22475_2_2) or (H_canaliculatus_M_contigs10421_1_1) or (H_canaliculatus_M_contigs19577_1_1) or (H_canaliculatus_M_contigs1793_2_1) or (H_canaliculatus_M_contigs57466_1_1) or (H_canaliculatus_M_contigs4107_2_1)